FMN biosynthesis in Levilactobacillus hammesii DSM 16381

Class: Cofactor biosynthesis. Proteins placed by automatic annotation (unreviewed entries).

Sub-pathway: FMN from riboflavin (ATP route)
Step 1 of 1: riboflavin kinase (EC 2.7.1.26); FAD synthase (EC 2.7.7.2). Genes: FD28_GL001723 (A0A0R1UY27)
  riboflavin + ATP = FMN + ADP + H(+) [RHEA:14357]
  FMN + ATP + H(+) = FAD + diphosphate [RHEA:17237]
